A KEGG organism pathway
Organism: Rhodococcus indonesiensis (Prokaryotes > Bacteria > Actinomycetota > Rhodococcus)
Projected from a reference pathway through KEGG orthologs, so not all of it need apply to this organism.
Only part of this genome's gene assignments is listed here.

Reactions:
* 2-Fluorobenzoate => 2-Fluorocyclohexadiene-cis,cis-1,2-diol-1-carboxylate. 2-Fluorobenzoate + NADH + H+ + Oxygen <=> 2-Fluorocyclohexadiene-cis,cis-1,2-diol-1-carboxylate + NAD+ (R08100, EC 1.14.12.10). Catalysed by benzoate/toluate 1,2-dioxygenase subunit alpha: benA (ACM26Y_23245); benzoate/toluate 1,2-dioxygenase subunit beta: benB (ACM26Y_23250).
* 2-Fluorobenzoate => 6-Fluorocyclohexadiene-cis,cis-1,2-diol-1-carboxylate. 2-Fluorobenzoate + NADH + H+ + Oxygen <=> 6-Fluorocyclohexadiene-cis,cis-1,2-diol-1-carboxylate + NAD+ (R08101, EC 1.14.12.10). Catalysed by benzoate/toluate 1,2-dioxygenase subunit alpha: benA; benzoate/toluate 1,2-dioxygenase subunit beta: benB.
* 3-Fluorocatechol => 2-Fluoro-cis,cis-muconate. 3-Fluorocatechol + Oxygen <=> 2-Fluoro-cis,cis-muconate (R08114, EC 1.13.11.1). Catalysed by catechol 1,2-dioxygenase: catA (ACM26Y_19220).
* 4-Fluorocatechol => 3-Fluoro-cis,cis-muconate. 4-Fluorocatechol + Oxygen <=> 3-Fluoro-cis,cis-muconate (R08115, EC 1.13.11.1). Catalysed by catechol 1,2-dioxygenase: catA.
* 3-Fluorobenzoate => 3-Fluorocyclohexadiene-cis,cis-1,2-diol-1-carboxylate. 3-Fluorobenzoate + NADH + Oxygen + H+ <=> 3-Fluorocyclohexadiene-cis,cis-1,2-diol-1-carboxylate + NAD+ (R08108, EC 1.14.12.10). Catalysed by benzoate/toluate 1,2-dioxygenase subunit alpha: benA; benzoate/toluate 1,2-dioxygenase subunit beta: benB.
* 3-Fluorobenzoate => 5-Fluorocyclohexadiene-cis,cis-1,2-diol-1-carboxylate. 3-Fluorobenzoate + NADH + H+ + Oxygen <=> 5-Fluorocyclohexadiene-cis,cis-1,2-diol-1-carboxylate + NAD+ (R08109, EC 1.14.12.10). Catalysed by benzoate/toluate 1,2-dioxygenase subunit alpha: benA; benzoate/toluate 1,2-dioxygenase subunit beta: benB.
* 4-Fluorobenzoate => 4-Fluorocyclohexadiene-cis,cis-1,2-diol-1-carboxylate. 4-Fluorobenzoate + NADH + H+ + Oxygen <=> 4-Fluorocyclohexadiene-cis,cis-1,2-diol-1-carboxylate + NAD+ (R08110, EC 1.14.12.10). Catalysed by benzoate/toluate 1,2-dioxygenase subunit alpha: benA; benzoate/toluate 1,2-dioxygenase subunit beta: benB.

The pathway described above: Fluorobenzoate degradation - Rhodococcus indonesiensis
KEGG pathway rio00364
Class: Metabolism > Xenobiotics biodegradation and metabolism
